soybean saponin I biosynthesis

Organism: Manihot esculenta
Source: CassavaCyc enzyme list, placed on PMN pathways by enzyme name (computationally predicted pathway/genome database)

Identifier: PWY-5203
Pathway class: Triterpenoid Biosynthesis
Linked pathways: (3S)-2,3-epoxy-2,3-dihydrosqualene -> α-amyrin biosynthesis -> lupeol biosynthesis -> epoxysqualene biosynthesis
Evidence in the reference record: computational

Summary (from the reference record of this pathway):
General background: Saponins are glycosides of triterpenoid (this pathway) or steroidal aglycones (phytosterol biosynthesis (plants)) with a varying number of sugar side chains. Saponins are especially enriched in plant epidermal cells forming a protective surfactant that forms a soapy froth when mixed with water [PMID 12188349]. Found among a wide variety of plants legumes constitute a major source of saponins [PMID 12644640]. The saponins isolated from soybean and other legumes, also referred to as soyasaponins, are derived from triterpenoid aglycones such as soyasapogenol A, B, E, medicagenic acid, hederagenin and bayogenin which have been identified through metabolic profiling [PMID 11830145]. Saponins possess a number of biological activities that have been intensively investigated over the last few decades. Extracts of plants rich on saponins have been demonstrated to have allelopathic, antiflammatory, hemolytic, cholesterol lowering [PMID 10540988] and anticancer properties [PMID 15134504] but are also known to reduce the digestibility in ruminants [PMID 8726748] [PMID 10552705] and to be generally toxic to cold blooded animals and insects. The diversity in conjugation of saponins increases the biological activity of those compounds compared to their aglycone (sapogenin) complements [PMID 11344312]. In addition, saponin has been successfully tested as a cleaning agent for remediation of heavy metal contaminated soils [PMID 12365835]. However, the physiological significance of saponins in plants remains poorly understood and requires further research. About the pathway: The first committed step in the biosynthesis of triterpenoid saponins is the cyclization of 2,3-oxidosqualene, a common intermediate in the biosynthesis of terpenoids that marks both a branching point for phytosterols and triterpenoid biosyntheses [PMID 11510484] and primary (sterols) and secondary (triterpenoids) metabolism [PMID 9746369]. The reaction is carried out by a specific oxidosqualene cyclase (OSC), i.e. β-amyrin synthase (bAS) that catalyzes the formation of β-amyrin and is inducible upon treatment with methyljasmonate [PMID 12721381]. β-amyrin is the central compound that represents another branch point in the saponin biosynthesis and can be converted into at least five different triterpenoid aglycones in legumes [PMID 12492844].The cyclization of 2,3-oxidosqualene can generate more than 80 different skeleton types leading to tetra- and pentacyclic compounds via multiple (8-10) asymmetric centres in one single enzymatic step [PMID 14751299]. That clearly indicates the high stereospecificity of the enzyme involved in a series of intermediate reactions which mechanism has been thoroughly investigated [PMID 9746369]. The further decoration of β-amyrin towards the synthesis of soyasaponins involves hydroxylation and glycosylation reactions. In analogy to a series of similar oxidative reactions involved in the biosynthesis of brassinosteroids (brassinosteroid biosynthesis I, brassinosteroid biosynthesis II) the involvement of cytochrome P450 dependent monooxygenases have been expected for the formation of soysaponin [PMID 12644640] [PMID 14751299]. Just recently the characterization of a 24-hydroxylase being able to hydroxylate both β-amyrin to form olean-12-ene-3beta,24-diol and sophoradiol to generate soyasapogenol B has been reported [PMID 16478469]. The other steps of the pathway (C-22-hydroxylation) leading to soyasapogenol and/or relevant intermediates are also anticipated to be carried out by cytochrome P450's. The remaining reaction of the pathway concerns the attachment of glucuronic acid to the sapogenin leading to the formation of soyasapogenol B-3-O-β-glucuronide, the first step in a series of glycosylations that have not yet been experimentally distinguished. The catalyzing enzyme UDP-glucuronic acid:soyasapogenol glucuronosyltransferase (UGASGT) has been isolated from Glycine max and remains so far the only characterized glycosylation enzyme in the saponin biosynthesis [PMID 12172845].

Reactions in order:
1. (3S)-2,3-epoxy-2,3-dihydrosqualene => β-amyrin (EC 5.4.99.39; RXN-7570)
   enzyme: beta-amyrin synthase, encoded by Manes.17G070900, Manes.14G041710, Manes.06G178100, Manes.04G106200, Manes.04G106300
2. β-amyrin + a reduced two electron carrier + dioxygen => 24-hydroxy-β-amyrin + an oxidized electron carrier + H2O (EC 1.14.99.43; RXN-8082)
   enzyme: beta-amyrin-hydroxylase, encoded by Manes.08G046900
3. H+ + 24-hydroxy-β-amyrin + NADPH + dioxygen => soyasapogenol B + NADP+ + H2O (EC 1.14.13; RXN-8085)
   no enzyme is linked to this step in the database
4. H+ + β-amyrin + NADPH + dioxygen => sophoradiol + NADP+ + H2O (EC 1.14.13; RXN-8083)
   no enzyme is linked to this step in the database
   follows step 1
5. sophoradiol + a reduced two electron carrier + dioxygen => soyasapogenol B + an oxidized electron carrier + H2O (EC 1.14.99.43; RXN-8084)
   enzyme: sophoradiol 24-hydroxylase, encoded by Manes.08G046900
6. UDP-α-D-glucuronate + soyasapogenol B => H+ + UDP + soyasapogenol B-3-O-β-glucuronide (EC 2.4.1.262; RXN-8086)
   no enzyme is linked to this step in the database
   follows step 3
7. UDP-α-D-galactose + soyasapogenol B-3-O-β-glucuronide => H+ + UDP + soyasaponin III (EC 2.4.1.272; RXN-12319)
   no enzyme is linked to this step in the database
8. UDP-β-L-rhamnose + soyasaponin III => H+ + UDP + soyasaponin I (EC 2.4.1.273; RXN-12320)
   enzyme: soyasaponin III rhamnosyltransferase, encoded by Manes.05G031400, Manes.12G125201, Manes.13G101100, Manes.13G101150, Manes.13G101200, Manes.13G101300, Manes.18G056200, Manes.07G041600, Manes.01G253800, Manes.04G116000

Genes (16): Manes.17G070900, Manes.14G041710, Manes.06G178100, Manes.04G106200, Manes.04G106300, Manes.08G046900, Manes.05G031400, Manes.12G125201, Manes.13G101100, Manes.13G101150, Manes.13G101200, Manes.13G101300, Manes.18G056200, Manes.07G041600, Manes.01G253800, Manes.04G116000
